A KEGG organism pathway
Organism: Gimesia panareensis (Prokaryotes > Bacteria > Planctomycetota > Gimesia)
Genes are placed on KEGG's reference pathway by orthology. The organism may not use every step.

Genes
nedA_1 (Pan110_02940): Sialidase precursor [K01186; EC 3.2.1.18]
nanH (Pan110_14860): Sialidase [K01186; EC 3.2.1.18]
nedA_2 (Pan110_17770): Sialidase precursor [K01186; EC 3.2.1.18]
nedA_3 (Pan110_23120): Sialidase precursor [K01186; EC 3.2.1.18]
nedA_4 (Pan110_25520): Sialidase precursor [K01186; EC 3.2.1.18]
nanB (Pan110_31610): Sialidase B precursor [K01186; EC 3.2.1.18]
Pan110_26570: hypothetical protein [K01191; EC 3.2.1.24]
Pan110_28190: N(4)-(Beta-N-acetylglucosaminyl)-L-asparaginase precursor [K01444; EC 3.5.1.26]

The pathway described above: Other glycan degradation - Gimesia panareensis
KEGG pathway gpn00511
Class: Metabolism > Glycan biosynthesis and metabolism
